A KEGG organism pathway
Organism: Falco peregrinus (peregrine falcon) (Eukaryotes > Animals > Birds > Falconiformes)
Projected from a reference pathway through KEGG orthologs, so not all of it need apply to this organism.

[Reactions]
cis-4-Hydroxy-D-proline => 1-Pyrroline-4-hydroxy-2-carboxylate. cis-4-Hydroxy-D-proline + Oxygen <=> 1-Pyrroline-4-hydroxy-2-carboxylate + Hydrogen peroxide (R04221, EC 1.4.3.3). Catalysed by D-amino-acid oxidase: DAO (101911513).
D-Ornithine => 5-Amino-2-oxopentanoic acid. D-Ornithine + H2O + Oxygen <=> 5-Amino-2-oxopentanoic acid + Ammonia + Hydrogen peroxide (R02457, EC 1.4.3.3). Catalysed by D-amino-acid oxidase: DAO.
D-Arginine => 5-Guanidino-2-oxopentanoate. D-Arginine + H2O + Oxygen <=> 5-Guanidino-2-oxopentanoate + Ammonia + Hydrogen peroxide (R02923, EC 1.4.3.3). Catalysed by D-amino-acid oxidase: DAO.
D-Aspartate => Oxaloacetate. D-Aspartate + H2O + Oxygen <=> Oxaloacetate + Ammonia + Hydrogen peroxide (R00359, EC 1.4.3.1). Catalysed by D-aspartate oxidase: DDO (101910958).
D-Glutamine => D-Glutamate. D-Glutamine + H2O <=> D-Glutamate + Ammonia (R01579, EC 3.5.1.2). Catalysed by glutaminase: GLS (101922037).
D-Glutamate => 5-Oxo-D-proline. D-Glutamate <=> 5-Oxo-D-proline + H2O (R01583, EC 4.2.1.48). Catalysed by D-glutamate cyclase: DGLUCY (101913280).
L-Serine <=> D-Serine (R00589, EC 5.1.1.18). Catalysed by serine racemase: SRR (101916779).
D-Serine <=> Pyruvate. D-Serine <=> Pyruvate + Ammonia (R00221, EC 4.3.1.18). Catalysed by D-serine ammonia-lyase: 101913805.
D-Proline => 1-Pyrroline-2-carboxylate. D-Proline + Oxygen <=> 1-Pyrroline-2-carboxylate + Hydrogen peroxide (R02894, EC 1.4.3.3). Catalysed by D-amino-acid oxidase: DAO.

The pathway described above: D-Amino acid metabolism - Falco peregrinus (peregrine falcon)
KEGG pathway fpg00470
Class: Metabolism > Metabolism of other amino acids
